Organism: Ectothiorhodospira haloalkaliphila. Proteins placed by automatic annotation (unreviewed entries).

Member: S-methyl-5'-thioinosine phosphorylase (EC 2.4.2.44). Genes: M911_09740 (W8KQU4)
  S-methyl-5'-thioinosine + phosphate = 5-(methylsulfanyl)-alpha-D-ribose 1-phosphate + hypoxanthine [RHEA:30643]

Pathway: purine nucleoside salvage (purine metabolism) in Ectothiorhodospira haloalkaliphila.
